Organism: Marchantia polymorpha

Inferred computationally, by protein orthology, from the curated rice pathway; names of forms and residue numbers follow that pathway's proteins.

Steps:

Reaction 1: Conversion of L-Cys to L-Ala
Inputs: a protein L-cysteine + L-Cys
Outputs: L-Ala + a protein-S-sulfanylcysteine
Compartment: mitochondrial matrix
Catalysed by: Mp6g17430, cysteine desulfurase activity (EC 2.8.1.7)
Where:
  L-Cys = L-cysteine zwitterion
  L-Ala = L-alanine zwitterion

Genes (1): Mp6g17430

Pathway: Alanine biosynthesis III
Plant Reactome R-MPO-1119319; GO: alanine biosynthetic process (GO:0006523)

Parent pathway: Amino acid biosynthesis